Novobiocin biosynthesis - Herbiconiux sp. L3-i23
KEGG pathway heh00401
Organism: Herbiconiux sp. L3-i23 (Prokaryotes > Bacteria > Actinomycetota > Herbiconiux)
The steps and any description are KEGG's general ones. This genome's genes are matched to them by orthology.
Class: Metabolism > Biosynthesis of other secondary metabolites

Reactions
L-Tyrosine <=> 3-(4-Hydroxyphenyl)pyruvate. L-Tyrosine + 2-Oxoglutarate <=> 3-(4-Hydroxyphenyl)pyruvate + L-Glutamate (R00734, EC 2.6.1.1, 2.6.1.9). Catalysed by aspartate aminotransferase: L3i23_01680; histidinol-phosphate aminotransferase: hisC (L3i23_10010), pat (L3i23_29560).
Prephenate => 3-(4-Hydroxyphenyl)pyruvate. Prephenate + NAD+ <=> 3-(4-Hydroxyphenyl)pyruvate + CO2 + NADH + H+ (R01728, EC 1.3.1.12). Catalysed by prephenate dehydrogenase: L3i23_10480.
